Isopentenyl diphosphate biosynthesis via DXP pathway in Nitrosococcus wardiae

Class: Isoprenoid biosynthesis. Proteins placed by automatic annotation (unreviewed entries).

Sub-pathway: isopentenyl diphosphate from 1-deoxy-D-xylulose 5-phosphate
Step 1 of 6: 1-deoxy-D-xylulose-5-phosphate reductoisomerase (EC 1.1.1.267). Genes: dxr (E3U44_09535, A0A4P7C1H4)
  2-C-methyl-D-erythritol 4-phosphate + NADP(+) = 1-deoxy-D-xylulose 5-phosphate + NADPH + H(+) [RHEA:13717]
Step 2 of 6: 2-C-methyl-D-erythritol 4-phosphate cytidylyltransferase (EC 2.7.7.60). Genes: ispD (E3U44_10525, A0A4P7BXZ2)
  2-C-methyl-D-erythritol 4-phosphate + CTP + H(+) = 4-CDP-2-C-methyl-D-erythritol + diphosphate [RHEA:13429]
Step 3 of 6: 4-(cytidine 5'-diphospho)-2-C-methyl-D-erythritol kinase (EC 2.7.1.148). Genes: ispE (E3U44_04290, A0A4P7BX51)
  4-CDP-2-C-methyl-D-erythritol + ATP = 4-CDP-2-C-methyl-D-erythritol 2-phosphate + ADP + H(+) [RHEA:18437]
Step 4 of 6: 2-C-methyl-D-erythritol 2,4-cyclodiphosphate synthase (EC 4.6.1.12). Genes: ispF (E3U44_10530, A0A4P7C1Y8)
  4-CDP-2-C-methyl-D-erythritol 2-phosphate = 2-C-methyl-D-erythritol 2,4-cyclic diphosphate + CMP [RHEA:23864]
Step 5 of 6: (E)-4-hydroxy-3-methylbut-2-enyl-diphosphate synthase (flavodoxin) (EC 1.17.7.3). Genes: ispG (E3U44_17135, A0A4P7C2X3)
  (2E)-4-hydroxy-3-methylbut-2-enyl diphosphate + oxidized [flavodoxin] + H2O + 2 H(+) = 2-C-methyl-D-erythritol 2,4-cyclic diphosphate + reduced [flavodoxin] [RHEA:43604]
Step 6 of 6: 4-hydroxy-3-methylbut-2-enyl diphosphate reductase (EC 1.17.7.4). Genes: ispH (E3U44_17105, A0A4P7C397)
  dimethylallyl diphosphate + 2 oxidized [2Fe-2S]-[ferredoxin] + H2O = (2E)-4-hydroxy-3-methylbut-2-enyl diphosphate + 2 reduced [2Fe-2S]-[ferredoxin] + 2 H(+) [RHEA:24825]
  isopentenyl diphosphate + 2 oxidized [2Fe-2S]-[ferredoxin] + H2O = (2E)-4-hydroxy-3-methylbut-2-enyl diphosphate + 2 reduced [2Fe-2S]-[ferredoxin] + 2 H(+) [RHEA:24488]
